One carbon pool by folate - Candidatus Kinetoplastidibacterium desouzai
KEGG pathway kde00670
Organism: Candidatus Kinetoplastidibacterium desouzai (Prokaryotes > Bacteria > Betaproteobacteria > Kinetoplastidibacterium)
Genes are placed on KEGG's reference pathway by orthology. The organism may not use every step.
Class: Metabolism > Metabolism of cofactors and vitamins

C1-unit interconversion, prokaryotes (module M00140, partly present)
1. Tetrahydrofolate <=> 5,10-Methylenetetrahydrofolate. 5,10-Methylenetetrahydrofolate + Glycine + H2O <=> Tetrahydrofolate + L-Serine (R00945, EC 2.1.2.1). Catalysed by glycine hydroxymethyltransferase: CDSE_0028.
2. 5,10-Methylenetetrahydrofolate <=> 5,10-Methenyltetrahydrofolate. 5,10-Methylenetetrahydrofolate + NADP+ <=> 5,10-Methenyltetrahydrofolate + NADPH (R01220, EC 1.5.1.5). Catalysed by methylenetetrahydrofolate dehydrogenase (NADP+) / methenyltetrahydrofolate cyclohydrolase: CDSE_0546.
3. 5,10-Methenyltetrahydrofolate <=> 10-Formyltetrahydrofolate. 5,10-Methenyltetrahydrofolate + H2O <=> 10-Formyltetrahydrofolate + H+ (R01655, EC 3.5.4.9). Catalysed by methylenetetrahydrofolate dehydrogenase (NADP+) / methenyltetrahydrofolate cyclohydrolase: CDSE_0546.
4. 10-Formyltetrahydrofolate <=> Tetrahydrofolate. Reaction R00943. No gene is listed for this step.

Further reactions
  5,10-Methylenetetrahydrofolate <=> Dihydrofolate. dUMP + 5,10-Methylenetetrahydrofolate <=> Dihydrofolate + dTMP (R02101, EC 2.1.1.45). Catalysed by thymidylate synthase: CDSE_0306.
  Dihydrofolate <=> Tetrahydrofolate. Tetrahydrofolate + NAD+ <=> Dihydrofolate + NADH + H+ (R00936, EC 1.5.1.3). Catalysed by dihydrofolate reductase: CDSE_0305.
  Dihydrofolate <=> Tetrahydrofolate. Tetrahydrofolate + NADP+ <=> Dihydrofolate + NADPH + H+ (R00939, EC 1.5.1.3). Catalysed by dihydrofolate reductase: CDSE_0305.
  Folinic acid => 5,10-Methenyltetrahydrofolate. ATP + Folinic acid + H+ <=> ADP + Orthophosphate + 5,10-Methenyltetrahydrofolate (R02301, EC 6.3.3.2). Catalysed by 5-formyltetrahydrofolate cyclo-ligase: CDSE_0116.
  5,10-Methenyltetrahydrofolate => Tetrahydrofolate. 5'-Phosphoribosylglycinamide + 5,10-Methenyltetrahydrofolate + H2O <=> 5'-Phosphoribosyl-N-formylglycinamide + Tetrahydrofolate (R04326, EC 2.1.2.2). Catalysed by phosphoribosylglycinamide formyltransferase 1: CDSE_0472.
  10-Formyltetrahydrofolate => Tetrahydrofolate. L-Methionyl-tRNA + 10-Formyltetrahydrofolate <=> Tetrahydrofolate + N-Formylmethionyl-tRNA (R03940, EC 2.1.2.9). Catalysed by methionyl-tRNA formyltransferase: CDSE_0075.
  10-Formyltetrahydrofolate <=> Tetrahydrofolate. 10-Formyltetrahydrofolate + 5'-Phosphoribosylglycinamide <=> Tetrahydrofolate + 5'-Phosphoribosyl-N-formylglycinamide (R04325, EC 2.1.2.2). Catalysed by phosphoribosylglycinamide formyltransferase 1: CDSE_0472.
  10-Formyltetrahydrofolate <=> Tetrahydrofolate. 10-Formyltetrahydrofolate + 1-(5'-Phosphoribosyl)-5-amino-4-imidazolecarboxamide <=> Tetrahydrofolate + 1-(5'-Phosphoribosyl)-5-formamido-4-imidazolecarboxamide (R04560, EC 2.1.2.3). Catalysed by phosphoribosylaminoimidazolecarboxamide formyltransferase / IMP cyclohydrolase: CDSE_0838.
  Folate => Tetrahydrofolate. Tetrahydrofolate + 2 NAD+ <=> Folate + 2 NADH + 2 H+ (R00937, EC 1.5.1.3). Catalysed by dihydrofolate reductase: CDSE_0305.
  Folate => Tetrahydrofolate. Tetrahydrofolate + 2 NADP+ <=> Folate + 2 NADPH + 2 H+ (R00940, EC 1.5.1.3). Catalysed by dihydrofolate reductase: CDSE_0305.
  Folate <=> Dihydrofolate. Dihydrofolate + NAD+ <=> Folate + NADH + H+ (R02235, EC 1.5.1.3). Catalysed by dihydrofolate reductase: CDSE_0305.
  Folate <=> Dihydrofolate. Dihydrofolate + NADP+ <=> Folate + NADPH + H+ (R02236, EC 1.5.1.3). Catalysed by dihydrofolate reductase: CDSE_0305.
